External stimuli response > multi-stress
Gossypium hirsutum, MapMan bin assignment (PLAZA 5.0)

Identifier: 26.12
Parent bin: External stimuli response
Child terms with annotated genes: External stimuli response > multi-stress > regulatory protein (TSPO) (4)

External stimuli response > multi-stress > regulatory protein (TSPO) (4):
Gohir.A10G164100, Gohir.A12G010800, Gohir.D10G170400, Gohir.D12G011200
